MapMan bin: RNA processing > RNA modification > RNA 5'-end processing > RNA 5'-end capping > mRNA cap methyltransferase
Species: Spirodela polyrhiza
Database: MapMan bin assignment (MapMan store resource 545)
Identifier: 16.2.1.1.2
Parent bin: RNA processing > RNA modification > RNA 5'-end processing > RNA 5'-end capping

Genes assigned to this bin (1):
- spipo14g0055000
